Organism: Limosilactobacillus albertensis. Proteins placed by automatic annotation (unreviewed entries).

Sub-pathway: IMP from 5-formamido-1-(5-phospho-D-ribosyl)imidazole-4-carboxamide
Step 1 of 1: IMP cyclohydrolase (EC 3.5.4.10); phosphoribosylaminoimidazolecarboxamide formyltransferase (EC 2.1.2.3). Genes: purH (H5S40_08270, A0A7W3TT17)
  IMP + H2O = 5-formamido-1-(5-phospho-D-ribosyl)imidazole-4-carboxamide [RHEA:18445]
  (6R)-10-formyltetrahydrofolate + 5-amino-1-(5-phospho-beta-D-ribosyl)imidazole-4-carboxamide = 5-formamido-1-(5-phospho-D-ribosyl)imidazole-4-carboxamide + (6S)-5,6,7,8-tetrahydrofolate [RHEA:22192]

Sub-pathway: N(1)-(5-phospho-D-ribosyl)glycinamide from 5-phospho-alpha-D-ribose 1-diphosphate
Step 1 of 2: amidophosphoribosyltransferase (EC 2.4.2.14). Genes: purF (H5S40_08255, A0A7W3TT05)
  5-phospho-beta-D-ribosylamine + L-glutamate + diphosphate = 5-phospho-alpha-D-ribose 1-diphosphate + L-glutamine + H2O [RHEA:14905]
Step 2 of 2: phosphoribosylamine--glycine ligase (EC 6.3.4.13). Genes: purD (H5S40_08275, A0A7W3TSN1)
  5-phospho-beta-D-ribosylamine + glycine + ATP = N(1)-(5-phospho-beta-D-ribosyl)glycinamide + ADP + phosphate + H(+) [RHEA:17453]

Sub-pathway: N(2)-formyl-N(1)-(5-phospho-D-ribosyl)glycinamide from N(1)-(5-phospho-D-ribosyl)glycinamide (10-formyl THF route)
Step 1 of 1: phosphoribosylglycinamide formyltransferase 1 (EC 2.1.2.2). Genes: purN (H5S40_08265, A0A7W3TSL8)
  N(1)-(5-phospho-beta-D-ribosyl)glycinamide + (6R)-10-formyltetrahydrofolate = N(2)-formyl-N(1)-(5-phospho-beta-D-ribosyl)glycinamide + (6S)-5,6,7,8-tetrahydrofolate + H(+) [RHEA:15053]

Sub-pathway: 5-amino-1-(5-phospho-D-ribosyl)imidazole from N(2)-formyl-N(1)-(5-phospho-D-ribosyl)glycinamide
Step 1 of 2: phosphoribosylformylglycinamidine synthase (EC 6.3.5.3). Genes: purL (H5S40_08250, A0A7W3TSN0), purS (H5S40_08240, A0A7W3TSP7)
  N(2)-formyl-N(1)-(5-phospho-beta-D-ribosyl)glycinamide + L-glutamine + ATP + H2O = 2-formamido-N(1)-(5-O-phospho-beta-D-ribosyl)acetamidine + L-glutamate + ADP + phosphate + H(+) [RHEA:17129]
Step 1 of 2: phosphoribosylformylglycinamidine synthase (EC 6.3.5.3); glutaminase (EC 3.5.1.2). Genes: purQ (H5S40_08245, A0A7W3TT50)
  N(2)-formyl-N(1)-(5-phospho-beta-D-ribosyl)glycinamide + L-glutamine + ATP + H2O = 2-formamido-N(1)-(5-O-phospho-beta-D-ribosyl)acetamidine + L-glutamate + ADP + phosphate + H(+) [RHEA:17129]
  L-glutamine + H2O = L-glutamate + NH4(+) [RHEA:15889]
Step 2 of 2: phosphoribosylformylglycinamidine cyclo-ligase (EC 6.3.3.1). Genes: purM (H5S40_08260, A0A7W3TSR5)
  2-formamido-N(1)-(5-O-phospho-beta-D-ribosyl)acetamidine + ATP = 5-amino-1-(5-phospho-beta-D-ribosyl)imidazole + ADP + phosphate + H(+) [RHEA:23032]

Sub-pathway: 5-amino-1-(5-phospho-D-ribosyl)imidazole-4-carboxylate from 5-amino-1-(5-phospho-D-ribosyl)imidazole (N5-CAIR route)
Step 1 of 2: 5-(carboxyamino)imidazole ribonucleotide synthase (EC 6.3.4.18). Genes: purK (H5S40_08225, A0A7W3Y951)
  5-amino-1-(5-phospho-beta-D-ribosyl)imidazole + hydrogencarbonate + ATP = 5-carboxyamino-1-(5-phospho-D-ribosyl)imidazole + ADP + phosphate + 2 H(+) [RHEA:19317]
Step 2 of 2: 5-(carboxyamino)imidazole ribonucleotide mutase (EC 5.4.99.18). Genes: purE (H5S40_08220, A0A7W3Y8Y8)
  5-carboxyamino-1-(5-phospho-D-ribosyl)imidazole + H(+) = 5-amino-1-(5-phospho-D-ribosyl)imidazole-4-carboxylate [RHEA:13193]

Sub-pathway: 5-amino-1-(5-phospho-D-ribosyl)imidazole-4-carboxamide from 5-amino-1-(5-phospho-D-ribosyl)imidazole-4-carboxylate
Step 1 of 2: phosphoribosylaminoimidazolesuccinocarboxamide synthase (EC 6.3.2.6). Genes: purC (H5S40_08235, A0A7W3Y8X4)
  5-amino-1-(5-phospho-D-ribosyl)imidazole-4-carboxylate + L-aspartate + ATP = (2S)-2-[5-amino-1-(5-phospho-beta-D-ribosyl)imidazole-4-carboxamido]succinate + ADP + phosphate + 2 H(+) [RHEA:22628]
Step 2 of 2: adenylosuccinate lyase (EC 4.3.2.2). Genes: purB (H5S40_08230, A0A7W3Y957)
  (2S)-2-[5-amino-1-(5-phospho-beta-D-ribosyl)imidazole-4-carboxamido]succinate = 5-amino-1-(5-phospho-beta-D-ribosyl)imidazole-4-carboxamide + fumarate [RHEA:23920]
  N(6)-(1,2-dicarboxyethyl)-AMP = fumarate + AMP [RHEA:16853]

Pathway: IMP biosynthesis via de novo pathway (purine metabolism) in Limosilactobacillus albertensis.
